Polypeptide chain elongation in Alteraurantiacibacter buctensis

Class: Protein biosynthesis. Proteins placed by automatic annotation (unreviewed entries).

Other members. Genes: efp (GRI99_08350, A0A844YXZ2)
